A KEGG organism pathway
Organism: Metallumcola ferriviriculae (Prokaryotes > Bacteria > Clostridia > Metallumcola)
Genes are placed on KEGG's reference pathway by orthology. The organism may not use every step.
Only part of this genome's gene assignments is listed here.

## Reaction sequence 1 (genes listed for only part of it)
1. Oxaloacetate + Acetyl-CoA <=> Citrate. Citrate + CoA <=> Acetyl-CoA + H2O + Oxaloacetate (R00351, EC 2.3.3.5). Catalysed by 2-methylcitrate synthase: MFMK1_003251.
2. Citrate <=> Isocitrate. Reaction R01325 then R01900 or R01324.
3. Isocitrate => 2-Oxoglutarate. Isocitrate + NADP+ <=> Oxalosuccinate + NADPH + H+ (R01899, EC 1.1.1.42). Catalysed by isocitrate dehydrogenase: MFMK1_002458. Then: Oxalosuccinate <=> 2-Oxoglutarate + CO2 (R00268, EC 1.1.1.42). Catalysed by isocitrate dehydrogenase: MFMK1_002458. Alternatively: Isocitrate + NADP+ <=> 2-Oxoglutarate + CO2 + NADPH + H+ (R00267, EC 1.1.1.42). Catalysed by isocitrate dehydrogenase: MFMK1_002458.

## Reaction sequence 2 (genes listed for only part of it)
1. Acetyl-CoA + Oxaloacetate <=> Citrate. Reaction R00351 (MFMK1_003251), as in step 1 of reaction sequence 1.
2. Citrate <=> Isocitrate. Reaction R01325 then R01900 or R01324.
3. Isocitrate => 2-Oxoglutarate. Reaction R01899 (MFMK1_002458), as in step 3 of reaction sequence 1. Then: Reaction R00268 (MFMK1_002458), as in step 3 of reaction sequence 1. Alternatively: Reaction R00267 (MFMK1_002458), as in step 3 of reaction sequence 1.
4. 2-Oxoglutarate + Enzyme N6-(lipoyl)lysine => [Dihydrolipoyllysine-residue succinyltransferase] S-succinyldihydrolipoyllysine. Reaction R00621 then R03316 or R01700.
5. [Dihydrolipoyllysine-residue succinyltransferase] S-succinyldihydrolipoyllysine <=> Succinyl-CoA + Enzyme N6-(dihydrolipoyl)lysine. Reaction R02570.
6. Enzyme N6-(dihydrolipoyl)lysine <=> Enzyme N6-(lipoyl)lysine. Enzyme N6-(dihydrolipoyl)lysine + NAD+ <=> Enzyme N6-(lipoyl)lysine + NADH + H+ (R07618, EC 1.8.1.4). Catalysed by dihydrolipoyl dehydrogenase: lpdA (MFMK1_001805).
* Alternative to steps 4-5: 2-Oxoglutarate <=> Succinyl-CoA. 2 Reduced ferredoxin + Succinyl-CoA + CO2 + 2 H+ <=> 2 Oxidized ferredoxin + 2-Oxoglutarate + CoA (R01197, EC 1.2.7.11, 1.2.7.3). Catalysed by 2-oxoglutarate/2-oxoacid ferredoxin oxidoreductase subunit alpha: MFMK1_000451, MFMK1_002608, MFMK1_003369; 2-oxoglutarate/2-oxoacid ferredoxin oxidoreductase subunit beta: MFMK1_000297, MFMK1_001657, MFMK1_002607, MFMK1_003368.
7. Succinyl-CoA <=> Succinate. ATP + Succinate + CoA <=> ADP + Orthophosphate + Succinyl-CoA (R00405, EC 6.2.1.5). Catalysed by succinyl-CoA synthetase alpha subunit: sucD (MFMK1_002305), sucD (MFMK1_002515), sucD (MFMK1_002644).
8. Succinate <=> Fumarate. Quinone + Succinate <=> Hydroquinone + Fumarate (R02164, EC 1.3.5.1). Catalysed by succinate dehydrogenase flavoprotein subunit: sdhA (MFMK1_002380); succinate dehydrogenase iron-sulfur subunit: sdhB (MFMK1_002379); succinate dehydrogenase cytochrome b subunit: MFMK1_002381.
9. Fumarate <=> (S)-Malate. (S)-Malate <=> Fumarate + H2O (R01082, EC 4.2.1.2). Catalysed by fumarate hydratase subunit beta: MFMK1_002296.
10. (S)-Malate => Oxaloacetate. Reaction R00342 or R00361.

## Further reactions
* Pyruvate <=> Acetyl-CoA. 2 Reduced ferredoxin + Acetyl-CoA + CO2 + 2 H+ <=> 2 Oxidized ferredoxin + Pyruvate + CoA (R01196, EC 1.2.7.1, 1.2.7.11). Catalysed by 2-oxoglutarate/2-oxoacid ferredoxin oxidoreductase subunit alpha: MFMK1_000451, MFMK1_002608, MFMK1_003369; 2-oxoglutarate/2-oxoacid ferredoxin oxidoreductase subunit beta: MFMK1_000297, MFMK1_001657, MFMK1_002607, MFMK1_003368; pyruvate-ferredoxin/flavodoxin oxidoreductase: nifJ (MFMK1_001893).
* Oxaloacetate => Phosphoenolpyruvate. ATP + Oxaloacetate <=> ADP + Phosphoenolpyruvate + CO2 (R00341, EC 4.1.1.49). Catalysed by phosphoenolpyruvate carboxykinase (ATP): pckA (MFMK1_003418).

This pathway is Citrate cycle (TCA cycle) - Metallumcola ferriviriculae.
KEGG pathway dbc00020
Class: Metabolism > Carbohydrate metabolism

## Modules complete in this genome
* Citrate cycle, first carbon oxidation, oxaloacetate => 2-oxoglutarate (M00010)
* Gluconeogenesis, oxaloacetate => fructose-6P (M00003)
* Pyruvate oxidation, pyruvate => acetyl-CoA (M00307)
